Pathway: Biosynthesis of various antibiotics - Pseudalkalibacillus nanhaiensis
KEGG pathway pnh00998
Organism: Pseudalkalibacillus nanhaiensis (Prokaryotes > Bacteria > Bacilli > Pseudalkalibacillus)
Genes are placed on KEGG's reference pathway by orthology. The organism may not use every step.
Only part of this genome's gene assignments is listed here.
Class: Metabolism > Biosynthesis of other secondary metabolites

## Reactions
- Anthraniloyl-CoA => 2-Methylquinolin-4-ol. Anthraniloyl-CoA + 2 Malonyl-CoA <=> 2-Methylquinolin-4-ol + 3 CO2 + 3 CoA (R12049, EC 2.3.1.-). Catalysed by acyl carrier protein: acpP (V1497_08115).
